TCA cycle in Streptomyces sulphureus DSM 40104
Subsystem of EMBL GEMs Streptomyces sulphureus DSM 40104, a genome-scale metabolic model of Streptomyces sulphureus DSM 40104. It holds 4 reactions and 4 genes.
The model file names no subsystems; reactions are grouped by the subsystem or pathway that their identifiers have in BiGG, VMH, KEGG or MetaCyc, so a group may be only a fragment of its pathway.

1. 2-oxoglutarate synthase (rev), EC 1.2.7.3
   2-Oxoglutarate + CoA + H+ + Oxidized ferredoxin -> CO2 + Succinyl-CoA + Reduced ferredoxin  (cytosol)

2. Pyruvate carboxylase, EC 6.4.1.1
   ATP + Bicarbonate + Pyruvate -> ADP + H+ + Oxaloacetate + Phosphate  (cytosol)
   Genes: WP_019547320.1

3. Pyruvate dehydrogenase (dihydrolipoamide dehydrogenase) reversible, EC 1.8.1.4
   NAD+ + Dihydrolipoamide -> H+ + NADH + Lipoamide  (cytosol)
   Genes: WP_019545668.1 or (WP_019545427.1 and WP_019549023.1)

4. Oxoglutarate dehydrogenase (lipoamide), EC 1.2.4.2
   2-Oxoglutarate + H+ + Lipoamide <-> CO2 + S Succinyldihydrolipoamide  (cytosol)

Genes: WP_019547320.1, WP_019545668.1, WP_019545427.1, WP_019549023.1